D-glucarate degradation in Novosphingobium guangzhouense

Class: Carbohydrate acid metabolism. Proteins placed by automatic annotation (unreviewed entries).

Sub-pathway: 2,5-dioxopentanoate from D-glucarate
Step 2 of 2: 5-dehydro-4-deoxyglucarate dehydratase (EC 4.2.1.41). Genes: A8V01_20695 (A0A2K2FZV1)
  5-dehydro-4-deoxy-D-glucarate + H(+) = 2,5-dioxopentanoate + CO2 + H2O [RHEA:24608]
